One subsystem of Path2Models BMID000000141885, a genome-scale metabolic model of Marinomonas sp. (strain MWYL1): 33 reactions and 55 genes.
The model assigns no subsystems; reactions are grouped by the KEGG pathway of their KEGG reaction, so a group may be only a fragment of its pathway. Arrows are two-way because the pipeline did not curate directions.

1. isocitrate hydro-lyase (cis-aconitate-forming), EC 4.2.1.3
   H2O + cis-aconitate(3-) <=> isocitrate(3-)  (intracellular)
   Genes: Mmwyl1_1881 or Mmwyl1_2097
   KEGG R01900

2. isocitrate glyoxylate-lyase (succinate-forming), EC 4.1.3.1
   isocitrate(3-) <=> succinate(2-) + glyoxylate  (intracellular)
   Genes: Mmwyl1_1180
   KEGG R00479

3. acetyl-CoA:glyoxylate C-acetyltransferase (thioester-hydrolysing, carboxymethyl-forming), EC 2.3.3.9, 4.1.3.2
   H2O + acetyl-CoA(4-) + glyoxylate <=> H(+) + CoA + (S)-malate  (intracellular)
   Genes: Mmwyl1_1179 or MetaCyc_GHKD_1189_MONOMER
   KEGG R00472

4. (S)-malate:NAD+ oxidoreductase, EC 1.1.1.299, 1.1.1.37, 1.1.1.38
   H(+) + NADH(2-) + oxaloacetate <=> NAD(+) + (S)-malate  (intracellular)
   Genes: MetaCyc_GHKD_4248_MONOMER
   KEGG R00342

5. D-Glycerate:NAD+ 2-oxidoreductase, EC 1.1.1.26, 1.1.1.29, 1.1.1.79, 1.1.1.81
   H(+) + NADH(2-) + 3-hydroxypyruvate <=> D-glycerate + NAD(+)  (intracellular)
   Genes: Mmwyl1_2206 or Mmwyl1_0248 or Mmwyl1_3064 or Mmwyl1_3293
   KEGG R01388

6. ATP:(R)-glycerate 3-phosphotransferase, EC 2.7.1.31
   H(+) + 3-phospho-D-glycerate + ADP <=> D-glycerate + ATP  (intracellular)
   Genes: Mmwyl1_3783
   KEGG R01514

7. D-Glycerate:NADP+ 2-oxidoreductase, EC 1.1.1.79, 1.1.1.81, 1.1.1.92
   H(+) + 3-hydroxypyruvate + NADPH <=> D-glycerate + NADP(+)  (intracellular)
   Genes: Mmwyl1_0248 or Mmwyl1_3064 or Mmwyl1_3293 or Mmwyl1_2206
   KEGG R01392

8. (R)-Glycerate:NADP+ oxidoreductase, EC 1.1.1.60
   H(+) + 2-hydroxy-3-oxopropanoate + NADPH <=> D-glycerate + NADP(+)  (intracellular)
   Genes: MetaCyc_GHKD_2593_MONOMER
   KEGG R01747

9. glycolate:NADP+ oxidoreductase, EC 1.1.1.26, 1.1.1.79
   H(+) + NADPH + glyoxylate <=> glycolate + NADP(+)  (intracellular)
   Genes: Mmwyl1_3064 or Mmwyl1_3293 or Mmwyl1_2206
   KEGG R00465

10. 2-Phosphoglycolate phosphohydrolase, EC 3.1.3.18
   H2O + 2-phosphonatoglycolate(3-) <=> glycolate + phosphate  (intracellular)
   Genes: Mmwyl1_1058 or Mmwyl1_2240 or MetaCyc_GHKD_1062_MONOMER
   KEGG R01334

11. Glycolate:NAD+ oxidoreductase, EC 1.1.1.26, 1.1.1.29, 1.1.1.79
   H(+) + NADH(2-) + glyoxylate <=> glycolate + NAD(+)  (intracellular)
   Genes: Mmwyl1_2206 or Mmwyl1_3064 or Mmwyl1_3293
   KEGG R00717

12. Glycolate:oxygen 2-oxidoreductase, EC 1.1.3.-, 1.1.3.15
   hydrogen peroxide + glyoxylate <=> glycolate + dioxygen  (intracellular)
   Genes: Mmwyl1_2206 or Mmwyl1_3064 or Mmwyl1_3293
   KEGG R00475

13. glycolate:acceptor 2-oxidoreductase, EC 1.1.99.14
   AH2 + glyoxylate <=> glycolate + an oxidized electron acceptor  (intracellular)
   Genes: Mmwyl1_2206 or Mmwyl1_3064 or Mmwyl1_3293
   KEGG R00476

14. D-Ribulose 1,5-bisphosphate oxygenase, EC 4.1.1.-, 4.1.1.39
   2 H(+) + 3-phospho-D-glycerate + 2-phosphonatoglycolate(3-) <=> D-ribulose 1,5-bisphosphate(4-) + dioxygen  (intracellular)
   Genes: Mmwyl1_3120 or Mmwyl1_2467 or Mmwyl1_3288
   KEGG R03140

15. hydrogen-peroxide:hydrogen-peroxide oxidoreductase, EC 1.11.1.21, 1.11.1.6
   2 H2O + dioxygen <=> 2 hydrogen peroxide  (intracellular)
   Genes: MetaCyc_GHKD_1600_MONOMER
   KEGG R00009

16. Formate:NAD+ oxidoreductase, EC 1.2.1.2
   formate + NAD(+) <=> NADH(2-) + CO(2)  (intracellular)
   Genes: Mmwyl1_2273 or Mmwyl1_2274 or Mmwyl1_2276 or MetaCyc_GHKD_2312_MONOMER or MetaCyc_GHKD_2314_MONOMER
   KEGG R00519

17. glycine synthase, EC 1.4.4.2, 1.8.1.4, 2.1.2.10
   glycine + (6S)-5,6,7,8-tetrahydrofolate + NAD(+) <=> NADH(2-) + CO(2) + NH4(+) + (6R)-5,10-methylenetetrahydrofolate  (intracellular)
   Genes: Mmwyl1_2284 or Mmwyl1_2282 or MetaCyc_GHKD_2323_MONOMER
   KEGG R01221

18. Formate:ferricytochrome-b1 oxidoreductase, EC 1.2.2.1
   H(+) + CO(2) + ferrocytochrome b1 <=> formate + ferricytochrome b1  (intracellular)
   Genes: MetaCyc_GHKD_2312_MONOMER or MetaCyc_GHKD_2314_MONOMER
   KEGG R03146

19. N-Formyl-L-aspartate amidohydrolase, EC 3.5.1.15, 3.5.1.8
   H2O + N-formyl-L-aspartate(2-) <=> formate + L-aspartate(1-)  (intracellular)
   Genes: Mmwyl1_1144
   KEGG R00526

20. 10-Formyltetrahydrofolate amidohydrolase, EC 3.5.1.10
   H2O + 10-formyltetrahydrofolate(2-) <=> H(+) + formate + (6S)-5,6,7,8-tetrahydrofolate  (intracellular)
   Genes: Mmwyl1_1740 or Mmwyl1_2756 or MetaCyc_GHKD_1757_MONOMER or MetaCyc_GHKD_2818_MONOMER
   KEGG R00944

21. N-Formyl-L-glutamate amidohydrolase, EC 3.5.1.68
   formate + L-glutamate <=> N-formyl-L-glutamate(2-) + H2O  (intracellular)
   Genes: MetaCyc_GHKD_3990_MONOMER
   KEGG R00525

22. 5,10-Methylenetetrahydrofolate:glycine hydroxymethyltransferase, EC 2.1.2.1
   (6R)-5,10-methylenetetrahydrofolate + H2O + glycine <=> L-serine + (6S)-5,6,7,8-tetrahydrofolate  (intracellular)
   Genes: Mmwyl1_2283 or Mmwyl1_2282 or MetaCyc_GHKD_2321_MONOMER
   KEGG R00945

23. L-Serine:glyoxylate aminotransferase, EC 2.6.1.45
   L-serine + glyoxylate <=> glycine + 3-hydroxypyruvate  (intracellular)
   Genes: Mmwyl1_2283
   KEGG R00588

24. hydroxypyruvate aldose-ketose-isomerase, EC 5.3.1.22
   3-hydroxypyruvate <=> 2-hydroxy-3-oxopropanoate  (intracellular)
   Genes: Mmwyl1_2552 or MetaCyc_GHKD_2596_MONOMER
   KEGG R01394

25. meso-tartrate:NAD+ oxidoreductase, EC 1.1.1.93, 1.3.1.7
   H(+) + NADH(2-) + 2-hydroxy-3-oxosuccinate(2-) <=> (2R,3S)-tartrate + NAD(+)  (intracellular)
   Genes: Mmwyl1_3080 or MetaCyc_GHKD_3142_MONOMER
   KEGG R02544, R02545

26. R06180, EC 1.1.1.93
   H(+) + NADH(2-) + 2-hydroxy-3-oxosuccinate(2-) <=> NAD(+) + L-tartrate  (intracellular)
   Genes: Mmwyl1_3080 or MetaCyc_GHKD_3142_MONOMER
   KEGG R06180

27. L-Glutamate:ammonia ligase (ADP-forming), EC 6.3.1.2
   H(+) + L-glutamine zwitterion + ADP + phosphate <=> NH4(+) + ATP + L-glutamate  (intracellular)
   Genes: Mmwyl1_0736 or Mmwyl1_3517 or Mmwyl1_3524 or Mmwyl1_3795 or MetaCyc_GHKD_738_MONOMER
   KEGG R00253

28. L-glutamate:ferredoxin oxidoreductase (transaminating), EC 1.4.7.1
   2 H(+) + 2 reduced ferredoxin + 2-oxoglutarate + L-glutamine zwitterion <=> 2 oxidized ferredoxin + 2 L-glutamate  (intracellular)
   Genes: MetaCyc_GHKD_4210_MONOMER or MetaCyc_GHKD_4211_MONOMER
   KEGG R00021

29. 4-hydroxy-2-oxoglutarate glyoxylate-lyase (pyruvate-forming), EC 4.1.1.3, 4.1.2.14, 4.1.3.16
   pyruvate + glyoxylate <=> 4-hydroxy-2-oxoglutarate(2-)  (intracellular)
   Genes: Mmwyl1_0212 or Mmwyl1_1039
   KEGG R00470

30. citrate hydro-lyase (cis-aconitate-forming), EC 4.2.1.3, 4.2.1.4
   H2O + cis-aconitate(3-) <=> citrate  (intracellular)
   Genes: Mmwyl1_1881 or Mmwyl1_2097 or MetaCyc_GHKD_1904_MONOMER or MetaCyc_GHKD_2120_MONOMER
   KEGG R01325

31. acetyl-CoA:oxaloacetate C-acetyltransferase (thioester-hydrolysing), EC 2.3.3.1, 2.3.3.3, 4.1.3.7
   H2O + acetyl-CoA(4-) + oxaloacetate <=> H(+) + CoA + citrate  (intracellular)
   Genes: Mmwyl1_2805 or MetaCyc_GHKD_2867_MONOMER
   KEGG R00351

32. Acetyl-CoA:acetyl-CoA C-acetyltransferase, EC 2.3.1.16, 2.3.1.9
   CoA + acetoacetyl-CoA(4-) <=> 2 acetyl-CoA(4-)  (intracellular)
   Genes: Mmwyl1_3053 or Mmwyl1_3097
   KEGG R00238

33. (3R)-3-Hydroxybutanoyl-CoA hydro-lyase, EC 1.1.1.36, 4.2.1.55
   H2O + crotonoyl-CoA(4-) <=> (R)-3-hydroxybutanoyl-CoA(4-)  (intracellular)
   Genes: MetaCyc_GHKD_3163_MONOMER
   KEGG R03027

Genes: Mmwyl1_1881, Mmwyl1_2097, MetaCyc_GHKD_1904_MONOMER, MetaCyc_GHKD_2120_MONOMER, Mmwyl1_2805, MetaCyc_GHKD_2867_MONOMER, Mmwyl1_3053, Mmwyl1_3097, Mmwyl1_0736, Mmwyl1_3517, Mmwyl1_3524, Mmwyl1_3795, MetaCyc_GHKD_738_MONOMER, Mmwyl1_3783, Mmwyl1_2206, Mmwyl1_0248, Mmwyl1_3064, Mmwyl1_3293, Mmwyl1_2283, Mmwyl1_2282, MetaCyc_GHKD_2321_MONOMER, Mmwyl1_1144, Mmwyl1_1179, MetaCyc_GHKD_1189_MONOMER, Mmwyl1_2552, MetaCyc_GHKD_2596_MONOMER, Mmwyl1_0212, Mmwyl1_1039, Mmwyl1_1180, Mmwyl1_1740, Mmwyl1_2756, MetaCyc_GHKD_1757_MONOMER, MetaCyc_GHKD_2818_MONOMER, Mmwyl1_2273, Mmwyl1_2274, Mmwyl1_2276, MetaCyc_GHKD_2312_MONOMER, MetaCyc_GHKD_2314_MONOMER, Mmwyl1_3080, MetaCyc_GHKD_3142_MONOMER, Mmwyl1_3120, Mmwyl1_2467, Mmwyl1_3288, Mmwyl1_1058, Mmwyl1_2240, MetaCyc_GHKD_1062_MONOMER, Mmwyl1_2284, MetaCyc_GHKD_2323_MONOMER, MetaCyc_GHKD_3163_MONOMER, MetaCyc_GHKD_1600_MONOMER, MetaCyc_GHKD_4248_MONOMER, MetaCyc_GHKD_4210_MONOMER, MetaCyc_GHKD_4211_MONOMER, MetaCyc_GHKD_2593_MONOMER, MetaCyc_GHKD_3990_MONOMER

Subsystem: Glyoxylate and dicarboxylate metabolism